Organism: Digitaria exilis
Source: MapMan bin assignment (PLAZA 5.0)

Genes assigned to this bin (2):
- Dexi5A01G0003850
- Dexi5B01G0016250

MapMan bin: Protein biosynthesis > ribosome biogenesis > rRNA biosynthesis > ITS2 rRNA removal > polynucleotide kinase (GRC3)
Identifier: 17.1.1.9.2
Parent bin: Protein biosynthesis > ribosome biogenesis > rRNA biosynthesis > ITS2 rRNA removal
